# Vancomycin resistance - Enterobacter ludwigii EcWSU1
KEGG pathway eec01502
Organism: Enterobacter ludwigii EcWSU1 (Prokaryotes > Bacteria > Enterobacteria > Enterobacter)
Genes are placed on KEGG's reference pathway by orthology. The organism may not use every step.
Class: Human Diseases > Drug resistance: antimicrobial

## Genes
- ddpX (EcWSU1_02290): D-alanyl-D-alanine dipeptidase [K08641; EC 3.4.13.22]
- ddlA (EcWSU1_00897): D-alanine--D-alanine ligase A [K01921; EC 6.3.2.4]
- ddlB (EcWSU1_00705): D-alanine--D-alanine ligase B [K01921; EC 6.3.2.4]
- alr (EcWSU1_00271): Alanine racemase, biosynthetic [K01775; EC 5.1.1.1]
- dadX (EcWSU1_02716): Alanine racemase, catabolic [K01775; EC 5.1.1.1]
- murF (EcWSU1_00699): UDP-N-acetylmuramoyl-tripeptide--D-alanyl-D-alanine ligase [K01929; EC 6.3.2.10]
- mraY (EcWSU1_00700): Phospho-N-acetylmuramoyl-pentapeptide-transferase [K01000; EC 2.7.8.13]
- murG (EcWSU1_00703): UDP-N-acetylglucosamine--N-acetylmuramyl-(pentapeptide) pyrophosphoryl-undecaprenol N-acetylglucosamine transferase [K02563; EC 2.4.1.227]
